Organism: Acinetobacter venetianus RAG-1 = CIP 110063. Proteins placed by automatic annotation (unreviewed entries).

Sub-pathway: GMP from XMP (L-Gln route)
Step 1 of 1: GMP synthase (glutamine-hydrolyzing) (EC 6.3.5.2). Genes: guaA (F959_03166, N8YGJ7)
  XMP + L-glutamine + ATP + H2O = GMP + L-glutamate + AMP + diphosphate + 2 H(+) [RHEA:11680]

Pathway: GMP biosynthesis (purine metabolism) in Acinetobacter venetianus RAG-1 = CIP 110063.
